Organism: Hymenobacter oligotrophus. Proteins placed by automatic annotation (unreviewed entries).

Sub-pathway: acetoacetate and fumarate from L-phenylalanine
Step 1 of 6: phenylalanine 4-monooxygenase (EC 1.14.16.1). Genes: phhA (D3Y59_03210, A0A3B7RPN5)
  (6R)-L-erythro-5,6,7,8-tetrahydrobiopterin + L-phenylalanine + O2 = (4aS,6R)-4a-hydroxy-L-erythro-5,6,7,8-tetrahydrobiopterin + L-tyrosine [RHEA:20273]

Not placed at a step:
Other members. Genes: fahA (D3Y59_05240, A0A3B7QYP4)

Pathway: L-phenylalanine degradation (amino-acid degradation) in Hymenobacter oligotrophus.
